5-methoxycarbonylmethyl-2-thiouridine-tRNA biosynthesis in Sorghum bicolor

Class: tRNA modification. Proteins placed by automatic annotation (unreviewed entries).

Member: molybdopterin-synthase adenylyltransferase (EC 2.7.7.80); molybdopterin synthase sulfurtransferase (EC 2.8.1.11). Genes: MOCS3 (SORBI_3010G055600, C5Z503)
  [molybdopterin-synthase sulfur-carrier protein]-C-terminal Gly-Gly + ATP + H(+) = [molybdopterin-synthase sulfur-carrier protein]-C-terminal Gly-Gly-AMP + diphosphate [RHEA:43616]
  [molybdopterin-synthase sulfur-carrier protein]-C-terminal Gly-Gly-AMP + S-sulfanyl-L-cysteinyl-[cysteine desulfurase] + AH2 = [molybdopterin-synthase sulfur-carrier protein]-C-terminal-Gly-aminoethanethioate + L-cysteinyl-[cysteine desulfurase] + A + AMP + 2 H(+) [RHEA:48612]
Member: molybdopterin synthase sulfurtransferase (EC 2.8.1.11); molybdopterin-synthase adenylyltransferase (EC 2.7.7.80). Genes: MOCS3 (SORBI_3004G263800, C5Y081)
  [molybdopterin-synthase sulfur-carrier protein]-C-terminal Gly-Gly-AMP + S-sulfanyl-L-cysteinyl-[cysteine desulfurase] + AH2 = [molybdopterin-synthase sulfur-carrier protein]-C-terminal-Gly-aminoethanethioate + L-cysteinyl-[cysteine desulfurase] + A + AMP + 2 H(+) [RHEA:48612]
  [molybdopterin-synthase sulfur-carrier protein]-C-terminal Gly-Gly + ATP + H(+) = [molybdopterin-synthase sulfur-carrier protein]-C-terminal Gly-Gly-AMP + diphosphate [RHEA:43616]
Member: tRNA carboxymethyluridine synthase (EC 2.3.1.311). Genes: SORBI_3006G125900 (C5YAW5)
  uridine(34) in tRNA + acetyl-CoA + S-adenosyl-L-methionine + H2O = 5-(carboxymethyl)uridine(34) in tRNA + 5'-deoxyadenosine + L-methionine + CoA + 2 H(+) [RHEA:61020]
Other members. Genes: SORBI_3001G411500 (C5WNM9), SORBI_3001G466200 (C5WTT6), SORBI_3002G298300 (C5X8F5), NCS6 (SORBI_3004G307600, C5XST3), SORBI_3006G086600 (C5Y8R8), SORBI_3008G147700 (C5YQV7), SORBI_3010G203300 (C5Z6M5), A0A097PMS3
